# Predicted complex HEPN1-PARP3-PGK1-PGK2
Organism: Homo sapiens
Complex Portal accession: CPX-20489

Components:
1. PGK1 (Phosphoglycerate kinase 1, UniProt P00558)
2. PGK2 (Phosphoglycerate kinase 2, UniProt P07205)
3. HEPN1 (Protein HEPN1, UniProt Q6WQI6)
4. PARP3 (Protein mono-ADP-ribosyltransferase PARP3, UniProt Q9Y6F1)

hu.MAP: huMAP3_12959.1
Evidence: machine learning method evidence used in automatic assertion (ECO:0008004)